Organism: Natrinema salifodinae. Proteins placed by automatic annotation (unreviewed entries).

Sub-pathway: L-serine from 3-phospho-D-glycerate
Step 1 of 3: phosphoglycerate dehydrogenase (EC 1.1.1.95). Genes: SAMN05216285_3624 (A0A1I0QJN6)
  (2R)-3-phosphoglycerate + NAD(+) = 3-phosphooxypyruvate + NADH + H(+) [RHEA:12641]

Not placed at a step:
Other members. Genes: SAMN05216285_3630 (A0A1I0QIL1)

Pathway: L-serine biosynthesis (amino-acid biosynthesis) in Natrinema salifodinae.
